Protein translocation > chloroplast > thylakoid membrane SRP insertion system > SRP43-SRP54 transit complex
Capsicum annuum, MapMan bin assignment (PLAZA 5.0)

Identifier: 23.1.7.3
Parent bin: Protein translocation > chloroplast > thylakoid membrane SRP insertion system
Child terms with annotated genes: Protein translocation > chloroplast > thylakoid membrane SRP insertion system > SRP43-SRP54 transit complex > component cpSRP43 (1); Protein translocation > chloroplast > thylakoid membrane SRP insertion system > SRP43-SRP54 transit complex > component cpSRP54 (1)

Protein translocation > chloroplast > thylakoid membrane SRP insertion system > SRP43-SRP54 transit complex > component cpSRP43 (1):
CAN.G206.79

Protein translocation > chloroplast > thylakoid membrane SRP insertion system > SRP43-SRP54 transit complex > component cpSRP54 (1):
- CAN.G397.64
